sucrose degradation III (sucrose invertase)

Organism: Spirodela polyrhiza
Source: SpirodelaCyc enzyme list, placed on PMN pathways by enzyme name (computationally predicted pathway/genome database)

Identifier: PWY-621
Synonyms: sucrose mobilization
Pathway class: Sucrose Degradation
Part of: superpathway of sucrose and starch metabolism I (non-photosynthetic tissue)
Evidence in the reference record: computational

Summary (from the reference record of this pathway):
In plants, sucrose is cleaved by either invertase or sucrose synthase. Invertase activity is found in the cytoplasm, vacuole, and apoplast, whereas sucrose cleavage by sucrose synthase is only found in the cytoplasm. Hexoses derived from sucrose degradation are used to meet the energy and substrate requirements for plant growth or are used in the synthesis of fructans, starch, and cellulose.

Reaction steps:
1. sucrose + H2O => β-D-fructofuranose + D-glucopyranose (EC 3.2.1.26, 3.2.1.48; 3.2.1.48-RXN)
   no enzyme is linked to this step in the database
2. D-glucopyranose + ATP => D-glucopyranose 6-phosphate + ADP + H+ (EC 2.7.1.1, 2.7.1.2; GLUCOKIN-RXN)
   enzyme: hexokinase, encoded by SPIPO16G0021200, SPIPO2G0121500, SPIPO28G0013700, SPIPO6G0009800
3. α-D-glucose 6-phosphate <=> β-D-fructofuranose 6-phosphate (EC 5.3.1.9; PGLUCISOM-RXN)
   enzyme: glucose-6-phosphate isomerase, encoded by SPIPO4G0014300, SPIPO2G0103800
4. β-D-fructofuranose + ATP => H+ + β-D-fructofuranose 6-phosphate + ADP (EC 2.7.1.4; FRUCTOKINASE-RXN)
   enzyme: fructokinase, encoded by SPIPO4G0081100, SPIPO4G0071200, SPIPO2G0083100, SPIPO6G0075900, SPIPO15G0026700
   follows step 1

Genes (11): SPIPO16G0021200, SPIPO2G0121500, SPIPO28G0013700, SPIPO6G0009800, SPIPO4G0014300, SPIPO2G0103800, SPIPO4G0081100, SPIPO4G0071200, SPIPO2G0083100, SPIPO6G0075900, SPIPO15G0026700
